Styrene degradation - Parapusillimonas sp. JC17
KEGG pathway pajc00643
Organism: Parapusillimonas sp. JC17 (Prokaryotes > Bacteria > Betaproteobacteria > Parapusillimonas)
Genes are placed on KEGG's reference pathway by orthology. The organism may not use every step.
Only part of this genome's gene assignments is listed here.
Class: Metabolism > Xenobiotics biodegradation and metabolism

## Reactions
  4-Maleylacetoacetate <=> 4-Fumarylacetoacetate (R03181, EC 5.2.1.2). Catalysed by maleylacetoacetate isomerase: maiA (ACSBPU_07510).
